Cyanoamino acid metabolism in unclassified Muribaculaceae (metagenomic species pangenome msp_1130)
Subsystem of Gut microbiome atlas model msp_1130, a genome-scale metabolic model of unclassified Muribaculaceae (metagenomic species pangenome msp_1130). It holds 5 reactions.
The model file names no subsystems; reactions are grouped by the subsystem or pathway that their identifiers have in BiGG, VMH, KEGG or MetaCyc, so a group may be only a fragment of its pathway.

- NH3 + L-Glutamate → 2 H2O + H+ + 4-Amino-4-cyanobutanoic acid in the cytosol. gamma-Amino-gamma-cyanobutanoate aminohydrolase (EC 3.5.5.1), no gene assigned.
- H2O + (R)-Amygdalin → D-Glucose + (R)-Prunasin in the cytosol. amygdalin beta-glucosidase (EC 3.2.1.117), no gene assigned.
- H2O + (R)-Prunasin → D-Glucose + Mandelonitrile in the cytosol. (R)-Prunasin beta-D-glucohydrolase (EC 3.2.1.118), no gene assigned.
- NH3 + Alanine → 2 H2O + H+ + alpha-Aminopropiononitrile in the cytosol. alpha-Aminopropiononitrile aminohydrolase (EC 3.5.5.1), no gene assigned.
- NH3 + L-Alanine → 2 H2O + H+ + alpha-Aminopropiononitrile in the cytosol. nitrilase (EC 3.5.5.1), no gene assigned.